MapMan bin: Amino acid metabolism > biosynthesis > pyruvate family
Species: Digitaria exilis
Database: MapMan bin assignment (PLAZA 5.0)
Identifier: 4.1.3
Parent bin: Amino acid metabolism > biosynthesis
Child terms with annotated genes: Amino acid metabolism > biosynthesis > pyruvate family > alanine (4); Amino acid metabolism > biosynthesis > pyruvate family > pyruvate-derived amino acids (27)

Amino acid metabolism > biosynthesis > pyruvate family > alanine (4):
Dexi2A01G0033340 Dexi2B01G0032140 Dexi9A01G0024190 Dexi9B01G0023960

Amino acid metabolism > biosynthesis > pyruvate family > pyruvate-derived amino acids (27):
- Dexi1A01G0002420
- Dexi1A01G0014940
- Dexi1A01G0020010
- Dexi1A01G0022270
- Dexi1B01G0002370
- Dexi1B01G0018730
- Dexi3A01G0002410
- Dexi3A01G0015900
- Dexi3B01G0016220
- Dexi5A01G0021980
- Dexi5B01G0022080
- Dexi6A01G0021370
- Dexi6B01G0020350
- Dexi7A01G0015290
- Dexi7A01G0023810
- Dexi7B01G0016070
- Dexi7B01G0024410
- Dexi8A01G0002520
- Dexi8A01G0007060
- Dexi8B01G0002310
- Dexi8B01G0005990
- Dexi9A01G0029560
- Dexi9A01G0042220
- Dexi9A01G0049620
- Dexi9B01G0028440
- Dexi9B01G0041350
- Dexi9B01G0049150
